EMBL GEMs Litoreibacter arenae DSM 19593: Histidine metabolism
Organism: Litoreibacter arenae DSM 19593
17 reactions and 18 genes.
The model file names no subsystems; reactions are grouped by the subsystem or pathway that their identifiers have in BiGG, VMH, KEGG or MetaCyc, so a group may be only a fragment of its pathway.

1. Allantoate amidinohydrolase  reversible, EC 3.5.3.4
   Allantoate + H2O ⇌ (-)-Ureidoglycolate + Urea  (cytosol)

2. Phosphoribosylpyrophosphate synthetase, EC 2.7.6.1
   ATP + Alpha-D-Ribose 5-phosphate ⇌ AMP + H+ + 5-Phospho-alpha-D-ribose 1-diphosphate  (cytosol)
   Genes: WP_021099486.1

3. ATP phosphoribosyltransferase, EC 2.4.2.17
   ATP + 5-Phospho-alpha-D-ribose 1-diphosphate → Diphosphate + 1-(5-Phosphoribosyl)-ATP  (cytosol)
   Genes: WP_021100962.1

4. Phosphoribosyl-ATP pyrophosphatase, EC 3.6.1.31
   H2O + 1-(5-Phosphoribosyl)-ATP → H+ + Diphosphate + 1-(5-Phosphoribosyl)-AMP  (cytosol)
   Genes: WP_021100472.1 or WP_021101712.1

5. Phosphoribosyl-AMP cyclohydrolase, EC 3.5.4.19
   H2O + 1-(5-Phosphoribosyl)-AMP → 1-(5-Phosphoribosyl)-5-[(5-phosphoribosylamino)methylideneamino]imidazole-4-carboxamide  (cytosol)
   Genes: WP_021100472.1 or WP_021101712.1

6. 1-(5-phosphoribosyl)-5-[(5-phosphoribosylamino)methylideneamino)imidazole-4-carboxamide isomerase, EC 5.3.1.16
   1-(5-Phosphoribosyl)-5-[(5-phosphoribosylamino)methylideneamino]imidazole-4-carboxamide ⇌ 5-[(5-phospho-1-deoxyribulos-1-ylamino)methylideneamino]-1-(5-phosphoribosyl)imidazole-4-carboxamide  (cytosol)
   Genes: WP_021101715.1

7. Imidazole-glycerol-3-phosphate synthase, EC 4.1.3.-
   L-Glutamine + 5-[(5-phospho-1-deoxyribulos-1-ylamino)methylideneamino]-1-(5-phosphoribosyl)imidazole-4-carboxamide → 5-Amino-1-(5-Phospho-D-ribosyl)imidazole-4-carboxamide + D-erythro-1-(Imidazol-4-yl)glycerol 3-phosphate + L-Glutamate + H+  (cytosol)
   Genes: WP_021101713.1 and WP_040818441.1

8. Imidazoleglycerol-phosphate dehydratase, EC 4.2.1.19
   D-erythro-1-(Imidazol-4-yl)glycerol 3-phosphate → H2O + 3-(Imidazol-4-yl)-2-oxopropyl phosphate  (cytosol)
   Genes: WP_021101719.1

9. Histidinol-phosphate transaminase, EC 2.6.1.9
   L-Glutamate + 3-(Imidazol-4-yl)-2-oxopropyl phosphate → 2-Oxoglutarate + L-Histidinol phosphate  (cytosol)
   Genes: WP_021099667.1 or WP_040817400.1

10. Histidinol-phosphatase, EC 3.1.3.15
   H2O + L-Histidinol phosphate → L-Histidinol + Phosphate  (cytosol)

11. Histidinol dehydrogenase, EC 1.1.1.23
   H2O + L-Histidinol + 2 NAD+ → 3 H+ + L-Histidine + 2 NADH  (cytosol)
   Genes: WP_021101252.1 or WP_021101491.1 or WP_040818412.1

12. Histidase r, EC 4.3.1.3
   L-Histidine → Ammonium + Urocanate  (cytosol)
   Genes: WP_021101457.1

13. Urocanase, EC 4.2.1.49
   H2O + Urocanate → 4-Imidazolone-5-propanoate  (cytosol)
   Genes: WP_021101455.1

14. Imidazolonepropionase, EC 3.5.2.7
   H2O + 4-Imidazolone-5-propanoate → H+ + N-Formimidoyl-L-glutamate  (cytosol)
   Genes: WP_021101458.1

15. Formimidoylglutamase, EC 3.5.3.8
   H+ + H2O + N-Formimidoyl-L-glutamate → L-Glutamate + Formamide  (cytosol)

16. FORGLUIH, EC 3.5.3.13
   2 H+ + H2O + N-Formimidoyl-L-glutamate → Ammonia + N-Formyl-L-glutamate  (cytosol)
   Genes: WP_021101459.1

17. N-Formyl-L-glutamate amidohydrolase, EC 3.5.1.68
   H2O + N-Formyl-L-glutamate → Formate + L-Glutamate + 2 H+  (cytosol)
   Genes: WP_021101456.1